A KEGG organism pathway
Organism: Campylobacter blaseri (Prokaryotes > Bacteria > Campylobacterota > Campylobacter)
Genes are placed on KEGG's reference pathway by orthology. The organism may not use every step.

[Reactions]
L-Leucine <=> 4-Methyl-2-oxopentanoate. L-Leucine + 2-Oxoglutarate <=> 4-Methyl-2-oxopentanoate + L-Glutamate (R01090, EC 2.6.1.42). Catalysed by branched-chain amino acid aminotransferase: ilvE (CBLAS_0192).
(S)-Methylmalonate semialdehyde => Methylmalonate. (S)-Methylmalonate semialdehyde + NAD+ + H2O <=> Methylmalonate + NADH + H+ (R03869, EC 1.2.1.3). Catalysed by aldehyde dehydrogenase (NAD+): aldB (CBLAS_0428).
L-Valine <=> 3-Methyl-2-oxobutanoic acid. L-Valine + 2-Oxoglutarate <=> 3-Methyl-2-oxobutanoic acid + L-Glutamate (R01214, EC 2.6.1.42). Catalysed by branched-chain amino acid aminotransferase: ilvE.
L-Isoleucine <=> (S)-3-Methyl-2-oxopentanoic acid. L-Isoleucine + 2-Oxoglutarate <=> (S)-3-Methyl-2-oxopentanoic acid + L-Glutamate (R02199, EC 2.6.1.42). Catalysed by branched-chain amino acid aminotransferase: ilvE.

Name of this pathway: Valine, leucine and isoleucine degradation - Campylobacter blaseri
KEGG pathway cbla00280
Class: Metabolism > Amino acid metabolism
